Organism: Neptunomonas marina. Proteins placed by automatic annotation (unreviewed entries).

Member: thymidylate synthase (EC 2.1.1.45). Genes: thyA (EOE65_14645, A0A437Q5K4)
  dUMP + (6R)-5,10-methylene-5,6,7,8-tetrahydrofolate = 7,8-dihydrofolate + dTMP [RHEA:12104]

Pathway: dTTP biosynthesis (pyrimidine metabolism) in Neptunomonas marina.
